16S rRNA modification in Candidatus Methanoperedenaceae archaeon GB37

Genome GCA_905171695.1 (Euryarchaeota); 3 of 16 orthologous groups present.

- RsmA, 16S rRNA A1518 and A1519 N6-dimethyltransferase RsmA/KsgA/DIM1 (COG0030; EC 2.1.1.182): AIOGIFDO_01127 (CAD7771882.1, 252 aa)
- GAR1, rRNA processing protein Gar1 (COG3277): AIOGIFDO_01211 (CAD7772302.1, 79 aa)
- RlmE, 16S rRNA U1369 methylase RlmE/FtsJ (COG0293): AIOGIFDO_00356 (CAD7768609.1, 252 aa)
Not found in this genome: RsmB (COG0144), RsmC (COG2813), RsmD (COG0742), RsmE (COG1385), RsmG (COG0357), RmsH (COG0275), RsmI (COG0313), RimM (COG0806), RsuA (COG1187), IMP4 (COG2136), Nop10 (COG2260), YbeY (COG0319), Tsr3 (COG2042)
